Organism: Acinonyx jubatus. Proteins placed by automatic annotation (unreviewed entries).

Sub-pathway: (S)-dihydroorotate from bicarbonate
Step 2 of 3: aspartate carbamoyltransferase (EC 2.1.3.2); carbamoyl-phosphate synthase (glutamine-hydrolyzing) (EC 6.3.5.5); dihydroorotase (EC 3.5.2.3); carbamoyl-phosphate synthase (ammonia) (EC 6.3.4.16); glutaminase (EC 3.5.1.2). Genes: CAD (A0A6J1X769)
  carbamoyl phosphate + L-aspartate = N-carbamoyl-L-aspartate + phosphate + H(+) [RHEA:20013]
  hydrogencarbonate + L-glutamine + 2 ATP + H2O = carbamoyl phosphate + L-glutamate + 2 ADP + phosphate + 2 H(+) [RHEA:18633]
  (S)-dihydroorotate + H2O = N-carbamoyl-L-aspartate + H(+) [RHEA:24296]
  hydrogencarbonate + NH4(+) + 2 ATP = carbamoyl phosphate + 2 ADP + phosphate + 2 H(+) [RHEA:18029]
  L-glutamine + H2O = L-glutamate + NH4(+) [RHEA:15889]

Sub-pathway: orotate from (S)-dihydroorotate (quinone route)
Step 1 of 1: dihydroorotate dehydrogenase (quinone) (EC 1.3.5.2). Genes: DHODH (A0A6J0AAW5)
  (S)-dihydroorotate + a quinone = orotate + a quinol [RHEA:30187]

Sub-pathway: UMP from orotate
Step 2 of 2: orotidine-5'-phosphate decarboxylase (EC 4.1.1.23); orotate phosphoribosyltransferase (EC 2.4.2.10). Genes: UMPS (A0A6J0A2G6)
  orotidine 5'-phosphate + H(+) = UMP + CO2 [RHEA:11596]
  orotidine 5'-phosphate + diphosphate = orotate + 5-phospho-alpha-D-ribose 1-diphosphate [RHEA:10380]

Pathway: UMP biosynthesis via de novo pathway (pyrimidine metabolism) in Acinonyx jubatus.
